Scai
Organism: Rattus norvegicus (translated from human by orthology)
Identifier: A0A8I6A099

Regulation collected from pathway and interaction resources:
- Foxp3 regulates transcription of Scai [HTRIdb; PMID 20554955]
- Binding partners, no direction known: A0A0G2K3V4 [HINT, HuRI; PMID 32994395]